Organism: Oryza sativa Kitaake
Source: MapMan bin assignment (PLAZA 5.0)

Genes assigned to this bin (1):
- OsKitaake01g325000

MapMan bin: Protein biosynthesis > organelle machinery > plastidial ribosome > large ribosomal subunit proteome > component psRPL13
Identifier: 17.7.2.1.11
Parent bin: Protein biosynthesis > organelle machinery > plastidial ribosome > large ribosomal subunit proteome
